Organism: Carnobacterium maltaromaticum LMA28, genome GCF_000317975.2 (Bacilli); 6 of 13 orthologous groups of one pathway present.

- PanE, Ketopantoate reductase (COG1893; EC 1.1.1.169): BN424_RS17320 (WP_015075412.1, 61 aa)
  (R)-pantoate + NADP(+) = 2-dehydropantoate + NADPH + H(+)
- GadA, Aspartate 1-decarboxylase (COG0076; EC 4.1.1.11): BN424_RS01615 (WP_229252159.1, 457 aa), BN424_RS03175 (WP_015075600.1, 467 aa), BN424_RS13530 (WP_016356600.1, 618 aa), BN424_RS16970 (WP_010052159.1, 448 aa)
  L-aspartate + H(+) = beta-alanine + CO2
- CoaA, Pantothenate kinase (COG1072; EC 2.7.1.33): BN424_RS13770 (WP_015077363.1, 307 aa)
  (R)-pantothenate + ATP = (R)-4'-phosphopantothenate + ADP + H(+)
- CoaBC, Phosphopantothenoylcysteine synthetase (COG0452; EC 4.1.1.36;EC 6.3.2.5): BN424_RS06760 (WP_010049575.1, 400 aa)
  N-[(R)-4-phosphopantothenoyl]-L-cysteine + H(+) = (R)-4'-phosphopantetheine + CO2; (R)-4'-phosphopantothenate + L-cysteine + CTP = N-[(R)-4-phosphopantothenoyl]-L-cysteine + CMP + diphosphate + H(+)
- CoaD, Phosphopantetheine adenylyltransferase (COG0669; EC 2.7.7.3): BN424_RS06435 (WP_010054805.1, 163 aa)
  (R)-4'-phosphopantetheine + ATP + H(+) = 3'-dephospho-CoA + diphosphate
- CoaE, Dephospho-CoA kinase (COG0237; EC 2.7.1.24): BN424_RS05300 (WP_016356373.1, 204 aa)
  3'-dephospho-CoA + ATP = ADP + CoA + H(+)
Not found in this genome: PanB (COG0413), PanD (COG0853), PanC (COG0414), aPPS (COG1701), PanK (COG5146), PoK (COG1829), CAB4 (COG1019)

Pathway or system: Pantothenate/CoA biosynthesis.
